Porphyrin and chlorophyll metabolism in Arsenicicoccus sp. oral taxon 190
Subsystem of KBase model GCF_001189535.1, a genome-scale metabolic model of Arsenicicoccus sp. oral taxon 190. It holds 32 reactions and 19 genes.
The model file names no subsystems; reactions are grouped by the subsystem or pathway that their identifiers have in BiGG, VMH, KEGG or MetaCyc, so a group may be only a fragment of its pathway.

reaction | equation | compartment | EC | gene rule | PMID
Uroporphyrinogen I carboxy-lyase | 4 H+ + UroporphyrinogenI <=> 4 CO2 + CoproporphyrinogenI | cytosol | 4.1.1.37 | ADJ73_RS13085 | -
S-Adenosyl-L-methionine:precorrin-4 C20-methyltransferase | S-Adenosyl-L-methionine + Precorrin 2 <=> S-Adenosyl-homocysteine + H+ + Precorrin 3A | cytosol | 2.1.1.130 | ADJ73_RS13695 | -
cobalt-precorrin-4 methyltransferase | S-Adenosyl-L-methionine + Cobalt-precorrin 4 <=> S-Adenosyl-homocysteine + H+ + Cobalt-precorrin 5 | cytosol | 2.1.1.133 | ADJ73_RS13755 | -
S-adenosyl-L-methionine:precorrin-4 C11 methyltransferase | S-Adenosyl-L-methionine + Precorrin 4 <=> S-Adenosyl-homocysteine + H+ + Precorrin 5 | cytosol | 2.1.1.133 | ADJ73_RS13755 | -
S-Adenosyl-L-methionine:precorrin-3B C17-methyltransferase | S-Adenosyl-L-methionine + Precorrin 3B <=> S-Adenosyl-homocysteine + 2 H+ + Precorrin 4 | cytosol | 2.1.1.131 | ADJ73_RS13695 | -
precorrin-3B C17-methyltransferase | S-Adenosyl-L-methionine + Cobalt-precorrin 3 <=> S-Adenosyl-homocysteine + Cobalt-precorrin 4 | cytosol | 2.1.1.131 | ADJ73_RS13695 | -
ATP:cob(I)yrinic acid-a,c-diamide Cobeta-adenosyltransferase | ATP + H+ + Cob(I)yrinate diamide <=> Triphosphate + Adenosyl cobyrinate diamide | cytosol | 2.5.1.17 | ADJ73_RS13670 | -
ATP:cobinamide Cobeta-adenosyltransferase | ATP + H+ + Cobinamide <=> Triphosphate + Adenosyl cobinamide | cytosol | 2.5.1.17 | ADJ73_RS13670 | -
Adenosyl cobinamide kinase | ATP + Adenosyl cobinamide <=> ADP + H+ + Adenosyl cobinamide phosphate | cytosol | 2.7.1.156 | ADJ73_RS13805 | -
adenosylcobyric acid:(R)-1-aminopropan-2-yl phosphate ligase | ATP + (R)-1-Aminopropan-2-yl phosphate + Adenosylcobyric acid <=> ADP + Phosphate + H+ + Adenosyl cobinamide phosphate | cytosol | 6.3.1.10 | ADJ73_RS13770 | -
Adenosyl cobinamide phosphate guanyltransferase | GTP + Adenosyl cobinamide phosphate <=> PPi + H+ + Adenosylcobinamide-GDP | cytosol | 2.7.7.62 | ADJ73_RS13805 | -
Adenosylcobalamin 5'-phosphate synthase | alpha-Ribazole + Adenosylcobinamide-GDP => H+ + GMP + Calomide | cytosol | 2.7.8.26 | - | -
rxn04413 | GTP + Adenosyl cobinamide <=> GDP + H+ + Adenosyl cobinamide phosphate | cytosol | 2.7.1.156 | ADJ73_RS13805 | -
adenosylcobyric acid:(R)-1-aminopropan-2-ol ligase (ADP-forming) | ATP + 1-Aminopropan-2-ol + Adenosylcobyric acid <=> ADP + Phosphate + H+ + Adenosyl cobinamide | cytosol | 6.3.1.10 | ADJ73_RS13770 | -
adenosylcobyric acid synthase (glutamine-hydrolysing) | 4 H2O + 4 ATP + 4 L-Glutamine + Adenosyl cobyrinate diamide <=> 4 ADP + 4 Phosphate + 4 L-Glutamate + 4 H+ + Adenosylcobyric acid | cytosol | 6.3.5.10 | ADJ73_RS13765 | -
L-Glutamate:tRNA(Glu) ligase (AMP-forming) | ATP + L-Glutamate + tRNA-Glu => PPi + AMP + H+ + L-Glutamyl-tRNA-Glu | cytosol | 6.1.1.17, 6.1.1.24 | ADJ73_RS15145 | -
5-aminolevulinate hydro-lyase (adding 5-aminolevulinate and cyclizing; porphobilinogen-forming) | 2 5-Aminolevulinate => 2 H2O + H+ + Porphobilinogen | cytosol | 4.2.1.24 | ADJ73_RS07465 | -
porphobilinogen:(4-[2-carboxyethyl]-3-[carboxymethyl]pyrrol-2-yl)methyltransferase (hydrolysing) | H2O + 4 Porphobilinogen => 4 NH3 + Hydroxymethylbilane | cytosol | 2.5.1.61, 4.3.1.8 | ADJ73_RS07455 | -
Hydroxymethylbilane hydro-lyase(cyclizing) | Hydroxymethylbilane <=> H2O + UroporphyrinogenIII | cytosol | 4.2.1.75 | ADJ73_RS07460 | -
Uroporphyrinogen-III carboxy-lyase | 4 H+ + UroporphyrinogenIII <=> 4 CO2 + CoproporphyrinogenIII | cytosol | 4.1.1.37 | ADJ73_RS13085 | -
Coproporphyrinogen:oxygen oxidoreductase(decarboxylating) | O2 + 2 H+ + CoproporphyrinogenIII <=> 2 H2O + 2 CO2 + ProtoporphyrinogenIX | cytosol | 1.3.3.3 | ADJ73_RS14325 | -
Protoporphyrinogen-IX:oxygen oxidoreductase | 3 O2 + 2 ProtoporphyrinogenIX => 6 H2O + 2 Protoporphyrin | cytosol | 1.3.3.4 | - | -
protoheme ferro-lyase (protoporphyrin-forming) | Protoporphyrin + Fe2+ <=> Heme + 2 H+ | cytosol | 4.99.1.1 | ADJ73_RS13250 | -
protoheme IX farnesyltransferase | H2O + Heme + Farnesyldiphosphate <=> PPi + H+ + hemeO | cytosol | 2.5.1.- | ADJ73_RS13045 | -
L-threonine-O-3-phosphate carboxy-lyase | H+ + L-Threonine phosphate => CO2 + (R)-1-Aminopropan-2-yl phosphate | cytosol | 4.1.1.81 | ADJ73_RS13660 | -
(S)-4-Amino-5-oxopentanoate 4,5-aminomutase | 5-Aminolevulinate <=> L-Glutamate1-semialdehyde | cytosol | 5.4.3.8 | ADJ73_RS07475 | -
precorrin-8X methylmutase | 2 H+ + Cobalt-precorrin 8 <=> Cobyrinate | cytosol | 5.4.1.2, 5.4.99.60 | ADJ73_RS13690 | -
Nicotinate-nucleotide:dimethylbenzimidazole phospho-D-ribosyltransferase | Nicotinate ribonucleotide + Dimethylbenzimidazole <=> H+ + Niacin + alpha-Ribazole 5'-phosphate | cytosol | 2.4.2.21 | ADJ73_RS13655 | -
alpha-ribazole 5-phosphate phosphatase | H2O + alpha-Ribazole 5'-phosphate => Phosphate + alpha-Ribazole | cytosol | 3.1.3.73 | - | -
S-Adenosyl-L-methionine:uroporphyrin-III C-methyltransferase | 2 H+ + Siroheme <=> Sirohydrochlorin + Fe2+ | cytosol | 4.99.1.4 | ADJ73_RS04355 | -
Precorrin 8X 11,12-methylmutase | 3 H+ + Precorrin 8 <=> Hydrogenobyrinate | cytosol | 5.4.1.2, 5.4.99.61 | ADJ73_RS13690 | -
S-Adenosyl-L-methionine:uroporphyrin-III C-methyltransferase | NAD + Precorrin 2 => NADH + 2 H+ + Sirohydrochlorin | cytosol | 1.3.1.76 | - | -

Genes: ADJ73_RS13085, ADJ73_RS13755, ADJ73_RS13770, ADJ73_RS13695, ADJ73_RS07455, ADJ73_RS07460, ADJ73_RS13670, ADJ73_RS15145, ADJ73_RS07465, ADJ73_RS13660, ADJ73_RS13805, ADJ73_RS07475, ADJ73_RS13765, ADJ73_RS13690, ADJ73_RS13045, ADJ73_RS14325, ADJ73_RS13655, ADJ73_RS04355, ADJ73_RS13250